Galactose metabolism in Nasonia vitripennis

Class: Carbohydrate metabolism. Proteins placed by automatic annotation (unreviewed entries).

Member: aldose 1-epimerase (EC 5.1.3.3). Genes: 100118860 (A0A7M7H7T3), LOC100117765 (A0A7M7IPI5)
  alpha-D-glucose = beta-D-glucose [RHEA:10264]
  alpha-D-galactose = beta-D-galactose [RHEA:28675]
Member: UDP-glucose--hexose-1-phosphate uridylyltransferase (EC 2.7.7.12). Genes: LOC100116573 (A0A7M7Q7C4)
  alpha-D-galactose 1-phosphate + UDP-alpha-D-glucose = alpha-D-glucose 1-phosphate + UDP-alpha-D-galactose [RHEA:13989]
Member: UDP-glucose 4-epimerase (EC 5.1.3.2); UDP-N-acetylglucosamine 4-epimerase (EC 5.1.3.7). Genes: 100118376 (A0A7M7G3W0), 100113855 (A0A7M7QAU0)
  UDP-alpha-D-glucose = UDP-alpha-D-galactose [RHEA:22168]
  UDP-N-acetyl-alpha-D-glucosamine = UDP-N-acetyl-alpha-D-galactosamine [RHEA:20517]
Member: aldose 1-epimerase (EC 5.1.3.3). Genes: LOC100115453 (A0A7M7G1L2), LOC100679466 (A0A7M7GFB2), LOC100117765 (A0A7M7T9T3)
  alpha-D-galactose = beta-D-galactose [RHEA:28675]
